A KEGG organism pathway
Organism: Myxococcus fulvus (Prokaryotes > Bacteria > Myxococcota > Myxococcus)
Derived from the reference map by orthology, which does not show that the pathway is active here.

## Reaction sequence 1
1) Pyruvate + Thiamin diphosphate => 2-(alpha-Hydroxyethyl)thiamine diphosphate. Pyruvate + Thiamin diphosphate <=> 2-(alpha-Hydroxyethyl)thiamine diphosphate + CO2 (R00014, EC 1.2.4.1). Catalysed by pyruvate dehydrogenase E1 component subunit alpha: MFUL124B02_16750; pyruvate dehydrogenase E1 component subunit beta: MFUL124B02_16755.
2) 2-(alpha-Hydroxyethyl)thiamine diphosphate + Enzyme N6-(lipoyl)lysine <=> [Dihydrolipoyllysine-residue acetyltransferase] S-acetyldihydrolipoyllysine + Thiamin diphosphate (R03270, EC 1.2.4.1). Catalysed by pyruvate dehydrogenase E1 component subunit alpha: MFUL124B02_16750; pyruvate dehydrogenase E1 component subunit beta: MFUL124B02_16755.
3) [Dihydrolipoyllysine-residue acetyltransferase] S-acetyldihydrolipoyllysine <=> Acetyl-CoA + Enzyme N6-(dihydrolipoyl)lysine. Acetyl-CoA + Enzyme N6-(dihydrolipoyl)lysine <=> CoA + [Dihydrolipoyllysine-residue acetyltransferase] S-acetyldihydrolipoyllysine (R02569, EC 2.3.1.12). Catalysed by pyruvate dehydrogenase E2 component (dihydrolipoyllysine-residue acetyltransferase): MFUL124B02_25985, MFUL124B02_16760.
  Alternative to steps 1-3: Pyruvate => Acetyl-CoA. Pyruvate + CoA + NAD+ <=> Acetyl-CoA + CO2 + NADH + H+ (R00209, EC 1.2.1.104). Catalysed by pyruvate dehydrogenase E1 component subunit alpha: MFUL124B02_16750; pyruvate dehydrogenase E1 component subunit beta: MFUL124B02_16755; dihydrolipoyl dehydrogenase: MFUL124B02_25995; pyruvate dehydrogenase E2 component (dihydrolipoyllysine-residue acetyltransferase): MFUL124B02_25985, MFUL124B02_16760.
4) Enzyme N6-(dihydrolipoyl)lysine <=> Enzyme N6-(lipoyl)lysine. Enzyme N6-(dihydrolipoyl)lysine + NAD+ <=> Enzyme N6-(lipoyl)lysine + NADH + H+ (R07618, EC 1.8.1.4). Catalysed by dihydrolipoyl dehydrogenase: MFUL124B02_25995.

## Reaction sequence 2
1) Phosphoenolpyruvate + CO2 => Oxaloacetate. Orthophosphate + Oxaloacetate <=> H2O + Phosphoenolpyruvate + CO2 (R00345, EC 4.1.1.31). Catalysed by phosphoenolpyruvate carboxylase: MFUL124B02_27625.
2) Oxaloacetate <=> (S)-Malate. (S)-Malate + NAD+ <=> Oxaloacetate + NADH + H+ (R00342, EC 1.1.1.37). Catalysed by malate dehydrogenase: MFUL124B02_23710.

## Further reactions
  Pyruvate <=> Phosphoenolpyruvate. ATP + Pyruvate + H2O <=> AMP + Phosphoenolpyruvate + Orthophosphate (R00199, EC 2.7.9.2). Catalysed by pyruvate, water dikinase: MFUL124B02_37205.
  Phosphoenolpyruvate => Pyruvate. ATP + Pyruvate <=> ADP + Phosphoenolpyruvate (R00200, EC 2.7.1.40). Catalysed by pyruvate kinase: MFUL124B02_23840, MFUL124B02_36515.
  Acetyl phosphate => Acetate. Acetyl phosphate + H2O <=> Acetate + Orthophosphate (R00317, EC 3.6.1.7). Catalysed by acylphosphatase: MFUL124B02_32855.
  Acetate <=> Acetyl adenylate. ATP + Acetate <=> Diphosphate + Acetyl adenylate (R00316, EC 6.2.1.1). Catalysed by acetyl-CoA synthetase: MFUL124B02_34055, MFUL124B02_05550, MFUL124B02_16200.
  Acetyl adenylate <=> Acetyl-CoA. Acetyl adenylate + CoA <=> AMP + Acetyl-CoA (R00236, EC 6.2.1.1). Catalysed by acetyl-CoA synthetase: MFUL124B02_34055, MFUL124B02_05550, MFUL124B02_16200.
  Acetyl-CoA => Acetoacetyl-CoA. 2 Acetyl-CoA <=> CoA + Acetoacetyl-CoA (R00238, EC 2.3.1.9). Catalysed by acetyl-CoA C-acetyltransferase: MFUL124B02_22295, MFUL124B02_27370, MFUL124B02_32390.
  Acetyl-CoA => (S)-Malate. (S)-Malate + CoA <=> Acetyl-CoA + H2O + Glyoxylate (R00472, EC 2.3.3.9). Catalysed by malate synthase: MFUL124B02_37255.
  Pyruvate => Oxaloacetate. ATP + Pyruvate + HCO3- <=> ADP + Orthophosphate + Oxaloacetate (R00344, EC 6.4.1.1). Catalysed by pyruvate carboxylase: MFUL124B02_21820.
  Pyruvate => Acetate. Pyruvate + Ubiquinone + H2O <=> Acetate + Ubiquinol + CO2 (R03145, EC 1.2.5.1). Catalysed by pyruvate dehydrogenase (quinone): MFUL124B02_14165.
  Acetyl-CoA => Malonyl-CoA. ATP + Acetyl-CoA + HCO3- <=> ADP + Orthophosphate + Malonyl-CoA (R00742, EC 6.4.1.2). Catalysed by acetyl-CoA carboxylase, biotin carboxylase subunit: MFUL124B02_33505, MFUL124B02_06515; acetyl-CoA carboxylase carboxyl transferase subunit alpha: MFUL124B02_20880; acetyl-CoA carboxylase carboxyl transferase subunit beta: MFUL124B02_16980; acetyl-CoA carboxylase biotin carboxyl carrier protein: MFUL124B02_33510.
  (R)-Lactate <=> Pyruvate. (R)-Lactate + NAD+ <=> Pyruvate + NADH + H+ (R00704, EC 1.1.1.28). Catalysed by D-lactate dehydrogenase: MFUL124B02_41355.
  Phosphoenolpyruvate => Pyruvate. Nucleoside triphosphate + Pyruvate <=> NDP + Phosphoenolpyruvate (R02320, EC 2.7.1.40). Catalysed by pyruvate kinase: MFUL124B02_23840, MFUL124B02_36515.
  Oxaloacetate <=> Phosphoenolpyruvate. GTP + Oxaloacetate <=> GDP + Phosphoenolpyruvate + CO2 (R00431, EC 4.1.1.32). Catalysed by phosphoenolpyruvate carboxykinase (GTP): MFUL124B02_07185.
  Oxaloacetate <=> Phosphoenolpyruvate. ITP + Oxaloacetate <=> IDP + Phosphoenolpyruvate + CO2 (R00726, EC 4.1.1.32). Catalysed by phosphoenolpyruvate carboxykinase (GTP): MFUL124B02_07185.
  (S)-Malate <=> Fumarate. (S)-Malate <=> Fumarate + H2O (R01082, EC 4.2.1.2). Catalysed by fumarate hydratase, class I: MFUL124B02_19920; fumarate hydratase, class II: fumC (MFUL124B02_37245).
  (S)-Lactate => Pyruvate. (S)-Lactate + 2 Ferricytochrome c <=> Pyruvate + 2 Ferrocytochrome c + 2 H+ (R00196, EC 1.1.2.3). Catalysed by L-lactate dehydrogenase (cytochrome): MFUL124B02_14845.
  Ethanol <=> Acetaldehyde. Ethanol + NADP+ <=> Acetaldehyde + NADPH + H+ (R00746, EC 1.1.1.2). Catalysed by alcohol dehydrogenase (NADP+): MFUL124B02_42320.
  Acetaldehyde <=> Acetate. Acetaldehyde + NAD+ + H2O <=> Acetate + NADH + H+ (R00710, EC 1.2.1.3). Catalysed by aldehyde dehydrogenase (NAD+): MFUL124B02_27380, MFUL124B02_32810, MFUL124B02_02335, MFUL124B02_03570, MFUL124B02_03575.
  Acetaldehyde <=> Acetate. Acetaldehyde + NADP+ + H2O <=> Acetate + NADPH + H+ (R00711, EC 1.2.1.-). Catalysed by aldehyde dehydrogenase: MFUL124B02_30205.
  Ethanol <=> Acetaldehyde. Ethanol + NAD+ <=> Acetaldehyde + NADH + H+ (R00754, EC 1.1.1.1). Catalysed by S-(hydroxymethyl)glutathione dehydrogenase / alcohol dehydrogenase: MFUL124B02_20130, MFUL124B02_02340; alcohol dehydrogenase, propanol-preferring: MFUL124B02_21365, MFUL124B02_02730.
  (R)-S-Lactoylglutathione => (R)-Lactate. (R)-S-Lactoylglutathione + H2O <=> Glutathione + (R)-Lactate (R01736, EC 3.1.2.6). Catalysed by hydroxyacylglutathione hydrolase: MFUL124B02_15760.
  (R)-S-Lactoylglutathione <=> Methylglyoxal. (R)-S-Lactoylglutathione <=> Glutathione + Methylglyoxal (R02530, EC 4.4.1.5). Catalysed by lactoylglutathione lyase: MFUL124B02_23515, MFUL124B02_02280, MFUL124B02_02865.

## Compounds on the reference map, across all species
Pyruvate; Acetyl-CoA; Acetate; Oxaloacetate; Succinate; Formate; Thiamin diphosphate; Phosphoenolpyruvate; Malonyl-CoA; Acetaldehyde; Fumarate; (S)-Malate; (S)-Lactate; Acetyl phosphate; (R)-Lactate; Acetoacetyl-CoA; (S)-Lactaldehyde; Ethanol; Methylglyoxal; (R)-Lactaldehyde; (R)-2-Hydroxybutane-1,2,4-tricarboxylate; (R)-2-Ethylmalate; alpha-Isopropylmalate; Acetylenedicarboxylate; (R)-S-Lactoylglutathione; 2-Hydroxyethylenedicarboxylate; 2-(alpha-Hydroxyethyl)thiamine diphosphate; Acetyl adenylate; 2-Propylmalate; Enzyme N6-(lipoyl)lysine; Enzyme N6-(dihydrolipoyl)lysine; [Dihydrolipoyllysine-residue acetyltransferase] S-acetyldihydrolipoyllysine

Name of this pathway: Pyruvate metabolism - Myxococcus fulvus
KEGG pathway mfb00620
Class: Metabolism > Carbohydrate metabolism

## Modules complete in this genome
  CAM (Crassulacean acid metabolism), dark (M00168)
  Pyruvate oxidation, pyruvate => acetyl-CoA (M00307)

## Related pathways
  Glycolysis / Gluconeogenesis; Citrate cycle (TCA cycle); Fatty acid biosynthesis; Alanine, aspartate and glutamate metabolism; Glycine, serine and threonine metabolism; Valine, leucine and isoleucine biosynthesis; Lysine biosynthesis; Glyoxylate and dicarboxylate metabolism; Propanoate metabolism; Butanoate metabolism; Nicotinate and nicotinamide metabolism
